EMBL GEMs Amycolatopsis saalfeldensis DSM 44993: genome-scale metabolic model of Amycolatopsis saalfeldensis DSM 44993
Built automatically with CarveMe from the RefSeq genome (Machado et al. 2018, PMID 30192979).

The model has 1776 reactions, 1239 metabolites and 1209 genes. Metabolites by compartment: cytosol 879, periplasm 184, extracellular space 176.
The model file names no subsystems; reactions are grouped by the subsystem or pathway that their identifiers have in BiGG, VMH, KEGG or MetaCyc, so a group may be only a fragment of its pathway.

Subsystems (reactions, genes):
- Exchange and demand reactions: 177, 0
- Transport, Inner Membrane: 147, 118
- Cofactor and Prosthetic Group Biosynthesis: 131, 137
- Alternate Carbon Metabolism: 112, 123
- Cell Envelope Biosynthesis: 105, 56
- Nucleotide Salvage Pathway: 100, 97
- Transport: 97, 99
- Glycerophospholipid metabolism: 74, 22
- Transport, Outer Membrane Porin: 56, 1
- Membrane Lipid Metabolism: 50, 33
- Inorganic Ion Transport and Metabolism: 42, 30
- Arginine and proline metabolism: 39, 44
- Transport, extracellular: 37, 25
- Murein Recycling: 30, 19
- Glycolysis / Gluconeogenesis: 23, 38
- Purine and Pyrimidine Biosynthesis: 22, 26
- Methionine Metabolism: 22, 17
- Reactions with no subsystem: 21, 17
- Tyrosine, Tryptophan, and Phenylalanine Metabolism: 20, 22
- Valine, leucine, and isoleucine metabolism: 19, 27
- Histidine metabolism: 17, 21
- Oxidative Phosphorylation: 15, 33
- Aromatic Compound degradation: 13, 12
- Membrane Metabolism: 13, 6
- Threonine and Lysine Metabolism: 13, 20
- Transport, Outer Membrane: 12, 1
- Citric Acid Cycle: 12, 22
- Aromatic Compounds Degradation, B Ketoadipate pathway: 11, 11
- Pyruvate metabolism: 11, 18
- Amino acids and related molecules: 11, 9
- Fatty Acid Metabolism: 11, 7
- Folate Metabolism: 11, 16
- Murein Biosynthesis: 11, 6
- Carbohydrates and related molecules: 10, 7
- Pentose phosphate pathway: 10, 16
- Alanine and Aspartate Metabolism: 9, 12
- Glycine and Serine Metabolism: 9, 16
- Tyrosine metabolism: 8, 7
- Cysteine Metabolism: 8, 17
- Redox Metabolism: 8, 12
- 4 hydroxyphenylacetate catabolism: 7, 6
- Vitamins and Cofactor Biosynthesis: 7, 5
- Phosphate and sulfur: 7, 1
- Anaplerotic Reactions: 7, 10
- PHAs Metabolism: 6, 1
- Sulfur metabolism: 6, 4
- Nitrogen metabolism: 6, 9
- Lysine metabolism: 6, 8
- Fatty acid activation: 6, 9
- Glutamate metabolism: 6, 11
- Lipids: 5, 5
- Methylglyoxal Metabolism: 5, 12
- Polyprenyl Metabolism: 5, 2
- Valine, leucine and isoleucine degradation: 5, 3
- Glyoxylate Metabolism: 5, 5
- TCA cycle: 4, 8
- Other Amino Acid Metabolism: 4, 5
- Starch and sucrose metabolism: 4, 5
- Fructose and mannose metabolism: 4, 5
- Central Metabolism: 4, 8
- Galactose metabolism: 4, 3
- Xylan Metabolism: 4, 2
- Aromatic Acid Breakdown: 3, 3
- Fatty Acid Degradation: 3, 10
- Riboflavin metabolism: 3, 4
- Propanoate metabolism: 3, 10
- Butanoate metabolism: 3, 3
- Nucleotide Metabolism: 3, 3
- Glycerolipid metabolism: 3, 6
- Glycine, serine and threonine metabolism: 3, 5
- Pyrimidine metabolism: 3, 2
- Energy Metabolism: 3, 1
- Membrane bioenergetics: 3, 4
- Glycine, serine, alanine, and threonine metabolism: 3, 3
- Mannan Metabolism: 3, 1
- Pentose and glucuronate interconversions: 3, 3
- Glycolysis: 2, 2
- Purine synthesis: 2, 1
- Amino Acid Metabolism: 2, 4
- Purine metabolism: 2, 4
- Alternate Carbon and Nitrogen source, Amines and Polyamines Metabolism: 2, 3
- Glucan Metabolism: 2, 3
- Glyoxylate and dicarboxylate metabolism: 2, 4
- Glutathione metabolism: 2, 3
- Putative Transporters: 2, 1
- Channel-type facilitator: 2, 2
- Laminarine Metabolism: 2, 3
- Sugar Metabolism: 2, 2
- NAD Metabolism: 2, 1
- Biomass and maintenance functions: 2, 3
- Gluconeogenesis: 2, 5
- Respiration: 2, 2
- Cofactor Metabolism: 2, 2
- Benzoate degradation: 1, 1
- Urea cycle and metabolism of amino groups: 1, 1
- Aminosugars metabolism: 1, 1
- Transport of unknown mechanism: 1, 0
- Thiamine metabolism: 1, 1
- IMP Biosynthesis: 1, 3
- Ubiquinone Biosynthesis: 1, 1
- Starch metabolism: 1, 1
- ATP-driven transport: 1, 3
- Urea cycle/amino group metabolism: 1, 1
- Transport, ABC system: 1, 3
- Folate biosynthesis: 1, 0
- UTP/CTP de novo Synthesis: 1, 1
- Methane metabolism: 1, 3
- Respiratory chain: 1, 2
- One carbon pool by folate: 1, 2
- Glycogen Metabolism: 1, 1
- Calvin cycle/Pentose phosphate pathway: 1, 1
- Terpenoid backbone biosynthesis: 1, 2
- Photosynthesis: 1, 1
- Inositol phosphate metabolism: 1, 3
- 1 2 Propanediol Catabolism: 1, 1
- Inositol Metabolism: 1, 1
- Nicotinate and nicotinamide metabolism: 1, 1
- Other: 1, 0
- CoA Biosynthesis: 1, 1
- Vitamin B6 metabolism: 1, 2
- Pyridoxine Metabolism: 1, 1
- Alternate Carbon source: 1, 0
- Nucleotides: 1, 2
- Secondary transporters: 1, 1
- Oxidoreduction of electron transfer metabolites: 1, 1
- Cofactor and Prosthetic Group Metabolism: 1, 4
- Tryptophan metabolism: 1, 3
- Aminosugar metabolism: 1, 2
- Aromatic Compounds Degradation, Toluene Pathway: 1, 0

Biomass reaction Biomass reaction: 0.000215957 10-Formyltetrahydrofolate + 0.497466 L-Alanine + 0.000215957 S-Adenosyl-L-methionine + 0.286451 L-Arginine + 0.233442 L-Asparagine + 0.233442 L-Aspartate + 52.4155 ATP + 0.00504062 Calcium + 0.00504062 Chloride + 0.000557809 Coenzyme A + 9.68419e-05 Co2+ + 0.129292 CTP + 0.000686609 Cu2+ + 0.0886878 L-Cysteine + 0.0253397 DATP + 0.0261638 DCTP + 0.0261638 DGTP + 0.0253397 DTTP + 0.000215957 Flavin adenine dinucleotide oxidized + 0.00650293 Fe2+ + 0.00756142 Fe3+ + 0.254849 L-Glutamine + 0.254849 L-Glutamate + 0.59329 Glycine + 0.208303 GTP + 47.0666 H2O + 0.0917461 L-Histidine + 0.281354 L-Isoleucine + 0.189029 Potassium + 0.436303 L-Leucine + 0.332324 L-Lysine + 0.148832 L-Methionine + 0.00840103 Magnesium + 0.000215957 5,10-Methylenetetrahydrofolate + 0.000669178 Mn2+ + 9.68419e-05 Menaquinol 8 + 0.00177318 Nicotinamide adenine dinucleotide + 0.000432883 Nicotinamide adenine dinucleotide phosphate + 0.179414 L-Phenylalanine + 0.214074 L-Proline + 0.000215957 Pyridoxal 5'-phosphate + 0.000215957 Riboflavin + 0.208977 L-Serine + 0.004201 Sulfate + 0.000215957 5,6,7,8-Tetrahydrofolate + 0.000215957 Thiamine diphosphate + 0.245675 L-Threonine + 0.0550478 L-Tryptophan + 0.133541 L-Tyrosine + 0.0968419 Undecaprenyl-diphospho-N-acetylmuramoyl-(N-acetylglucosamine)-L-ala-D-glu-meso-2,6-diaminopimeloyl-D-ala-D-ala + 0.139553 UTP + 0.409798 L-Valine + 0.000330231 Zinc => 52.2462 ADP + 52.2462 H+ + 52.242 Phosphate + 0.749462 Diphosphate